# Protein translocation > peroxisome > importomer translocation system > receptor export system > PEX1-PEX6 membrane anchor component PEX26

Organism: Dioscorea dumetorum
Source: MapMan bin assignment (PLAZA 5.0)

Genes assigned to this bin (1):
- DDU506G0312

Identifier: 23.4.1.5.2
Parent bin: Protein translocation > peroxisome > importomer translocation system > receptor export system
